MapMan bin: Cell wall organisation > pectin > rhamnogalacturonan I > biosynthesis
Species: Hordeum vulgare
Database: MapMan bin assignment (PLAZA 5.0)
Identifier: 21.3.2.1
Parent bin: Cell wall organisation > pectin > rhamnogalacturonan I
Child terms with annotated genes: Cell wall organisation > pectin > rhamnogalacturonan I > biosynthesis > rhamnosyltransferase (6); Cell wall organisation > pectin > rhamnogalacturonan I > biosynthesis > 1,5-alpha-arabinosyltransferase (1); Cell wall organisation > pectin > rhamnogalacturonan I > biosynthesis > beta-1,4-galactosyltransferase (5)

Cell wall organisation > pectin > rhamnogalacturonan I > biosynthesis > rhamnosyltransferase (6):
- Horvu_MOREX_7H01G254400
- Horvu_MOREX_4H01G274500
- Horvu_MOREX_5H01G410800
- Horvu_MOREX_4H01G433300
- Horvu_MOREX_3H01G105700
- Horvu_MOREX_6H01G444400

Cell wall organisation > pectin > rhamnogalacturonan I > biosynthesis > 1,5-alpha-arabinosyltransferase (1):
- Horvu_MOREX_2H01G266200

Cell wall organisation > pectin > rhamnogalacturonan I > biosynthesis > beta-1,4-galactosyltransferase (5):
- Horvu_MOREX_7H01G278900
- Horvu_MOREX_7H01G551500
- Horvu_MOREX_6H01G425900
- Horvu_MOREX_1H01G108900
- Horvu_MOREX_5H01G724300
